Pathway: Glycolysis / Gluconeogenesis - Lingula anatina
KEGG pathway lak00010
Organism: Lingula anatina (Eukaryotes > Animals > other Protostomes > Brachiopoda)
The steps and any description are KEGG's general ones. This genome's genes are matched to them by orthology.
Class: Metabolism > Carbohydrate metabolism

Glycolysis is the process of converting glucose into pyruvate and generating small amounts of ATP (energy) and NADH (reducing power). It is a central pathway that produces important precursor metabolites: six-carbon compounds of glucose-6P and fructose-6P and three-carbon compounds of glycerone-P, glyceraldehyde-3P, glycerate-3P, phosphoenolpyruvate, and pyruvate. Acetyl-CoA, another important precursor metabolite, is produced by oxidative decarboxylation of pyruvate. When the enzyme genes of this pathway are examined in completely sequenced genomes, the reaction steps of three-carbon compounds from glycerone-P to pyruvate form a conserved core module, which is found in almost all organisms and which sometimes contains operon structures in bacterial genomes. Gluconeogenesis is a synthesis pathway of glucose from noncarbohydrate precursors. It is essentially a reversal of glycolysis with minor variations of alternative paths.

## Glycolysis (Embden-Meyerhof pathway), glucose => pyruvate (module M00001, complete in this genome)
1) alpha-D-Glucose => alpha-D-Glucose 6-phosphate. ATP + alpha-D-Glucose <=> ADP + alpha-D-Glucose 6-phosphate (R01786, EC 2.7.1.1). Catalysed by hexokinase: 106159237, 106159903, 106171988. Alternatively: alpha-D-Glucose + ADP <=> alpha-D-Glucose 6-phosphate + AMP (R09085, EC 2.7.1.147). Catalysed by ADP-dependent glucokinase: 106155418, 106163013, 106163014, 106170863.
2) alpha-D-Glucose 6-phosphate <=> D-Fructose 6-phosphate (R13199, EC 5.3.1.9). Catalysed by glucose-6-phosphate isomerase: 106151788.
3) D-Fructose 6-phosphate => D-Fructose 1,6-bisphosphate. ATP + D-Fructose 6-phosphate <=> ADP + D-Fructose 1,6-bisphosphate (R00756, EC 2.7.1.11). Catalysed by 6-phosphofructokinase 1: 106165455, 106175583.
4) D-Fructose 1,6-bisphosphate <=> Glycerone phosphate + D-Glyceraldehyde 3-phosphate (R01068, EC 4.1.2.13). Catalysed by fructose-bisphosphate aldolase, class I: 106175635.
5) Glycerone phosphate <=> D-Glyceraldehyde 3-phosphate. D-Glyceraldehyde 3-phosphate <=> Glycerone phosphate (R01015, EC 5.3.1.1). Catalysed by triosephosphate isomerase (TIM): 106171859, 106171872.
6) D-Glyceraldehyde 3-phosphate <=> 3-Phospho-D-glyceroyl phosphate. D-Glyceraldehyde 3-phosphate + Orthophosphate + NAD+ <=> 3-Phospho-D-glyceroyl phosphate + NADH + H+ (R01061, EC 1.2.1.12). Catalysed by glyceraldehyde 3-phosphate dehydrogenase (phosphorylating): 106159373, 106178181.
7) 3-Phospho-D-glyceroyl phosphate <=> 3-Phospho-D-glycerate. ATP + 3-Phospho-D-glycerate <=> ADP + 3-Phospho-D-glyceroyl phosphate (R01512, EC 2.7.2.3). Catalysed by phosphoglycerate kinase: 106150517, 106154866.
8) 3-Phospho-D-glycerate <=> 2-Phospho-D-glycerate. 2-Phospho-D-glycerate <=> 3-Phospho-D-glycerate (R01518, EC 5.4.2.11). Catalysed by 2,3-bisphosphoglycerate-dependent phosphoglycerate mutase: 106155287.
9) 2-Phospho-D-glycerate <=> Phosphoenolpyruvate. 2-Phospho-D-glycerate <=> Phosphoenolpyruvate + H2O (R00658, EC 4.2.1.11). Catalysed by enolase 1/2/3: 106156110, 106159356; enolase 4: LOC106181008 (106181008).
10) Phosphoenolpyruvate => Pyruvate. ATP + Pyruvate <=> ADP + Phosphoenolpyruvate (R00200, EC 2.7.1.40). Catalysed by pyruvate kinase: LOC106155395 (106155395).

## Gluconeogenesis, oxaloacetate => fructose-6P (module M00003, complete in this genome)
1) Oxaloacetate => Phosphoenolpyruvate. GTP + Oxaloacetate <=> GDP + Phosphoenolpyruvate + CO2 (R00431, EC 4.1.1.32). Catalysed by phosphoenolpyruvate carboxykinase (GTP): 106158699, 106169200, 106179196. Alternatively: ITP + Oxaloacetate <=> IDP + Phosphoenolpyruvate + CO2 (R00726, EC 4.1.1.32). Catalysed by phosphoenolpyruvate carboxykinase (GTP): 106158699, 106169200, 106179196.
2) Phosphoenolpyruvate <=> 2-Phospho-D-glycerate. Reaction R00658 (106156110, 106159356, LOC106181008), as in step 9 of module M00001.
3) 2-Phospho-D-glycerate <=> 3-Phospho-D-glycerate. Reaction R01518 (106155287), as in step 8 of module M00001.
4) 3-Phospho-D-glycerate <=> 3-Phospho-D-glyceroyl phosphate. Reaction R01512 (106150517, 106154866), as in step 7 of module M00001.
5) 3-Phospho-D-glyceroyl phosphate <=> D-Glyceraldehyde 3-phosphate. Reaction R01061 (106159373, 106178181), as in step 6 of module M00001.
6) D-Glyceraldehyde 3-phosphate <=> Glycerone phosphate. Reaction R01015 (106171859, 106171872), as in step 5 of module M00001.
7) Glycerone phosphate + D-Glyceraldehyde 3-phosphate <=> D-Fructose 1,6-bisphosphate. Reaction R01068 (106175635), as in step 4 of module M00001.
8) D-Fructose 1,6-bisphosphate => D-Fructose 6-phosphate. D-Fructose 1,6-bisphosphate + H2O <=> D-Fructose 6-phosphate + Orthophosphate (R00762, EC 3.1.3.11). Catalysed by fructose-1,6-bisphosphatase I: 106163241.

## Pyruvate oxidation, pyruvate => acetyl-CoA (module M00307, complete in this genome)
1) Pyruvate + Thiamin diphosphate => 2-(alpha-Hydroxyethyl)thiamine diphosphate. Pyruvate + Thiamin diphosphate <=> 2-(alpha-Hydroxyethyl)thiamine diphosphate + CO2 (R00014, EC 1.2.4.1). Catalysed by pyruvate dehydrogenase E1 component subunit alpha: 106178158; pyruvate dehydrogenase E1 component subunit beta: 106171636.
2) 2-(alpha-Hydroxyethyl)thiamine diphosphate + Enzyme N6-(lipoyl)lysine <=> [Dihydrolipoyllysine-residue acetyltransferase] S-acetyldihydrolipoyllysine + Thiamin diphosphate (R03270, EC 1.2.4.1). Catalysed by pyruvate dehydrogenase E1 component subunit alpha: 106178158; pyruvate dehydrogenase E1 component subunit beta: 106171636.
3) [Dihydrolipoyllysine-residue acetyltransferase] S-acetyldihydrolipoyllysine <=> Acetyl-CoA + Enzyme N6-(dihydrolipoyl)lysine. Acetyl-CoA + Enzyme N6-(dihydrolipoyl)lysine <=> CoA + [Dihydrolipoyllysine-residue acetyltransferase] S-acetyldihydrolipoyllysine (R02569, EC 2.3.1.12). Catalysed by pyruvate dehydrogenase E2 component (dihydrolipoyllysine-residue acetyltransferase): 106154193.
  Alternative to steps 1-3: Pyruvate => Acetyl-CoA. Pyruvate + CoA + NAD+ <=> Acetyl-CoA + CO2 + NADH + H+ (R00209, EC 1.2.1.104). Catalysed by pyruvate dehydrogenase E1 component subunit alpha: 106178158; pyruvate dehydrogenase E1 component subunit beta: 106171636; dihydrolipoyl dehydrogenase: 106179947, 106181444; pyruvate dehydrogenase E2 component (dihydrolipoyllysine-residue acetyltransferase): 106154193.
4) Enzyme N6-(dihydrolipoyl)lysine <=> Enzyme N6-(lipoyl)lysine. Enzyme N6-(dihydrolipoyl)lysine + NAD+ <=> Enzyme N6-(lipoyl)lysine + NADH + H+ (R07618, EC 1.8.1.4). Catalysed by dihydrolipoyl dehydrogenase: 106179947, 106181444.

## Further reactions
  alpha-D-Glucose <=> beta-D-Glucose (R01602, EC 5.1.3.3). Catalysed by aldose 1-epimerase: 106150697, 106160988, 106161882.
  beta-D-Glucose => beta-D-Glucose 6-phosphate. ATP + beta-D-Glucose <=> ADP + beta-D-Glucose 6-phosphate (R01600, EC 2.7.1.1). Catalysed by hexokinase: 106159237, 106159903, 106171988.
  beta-D-Glucose <=> beta-D-Glucose 6-phosphate. beta-D-Glucose + ADP <=> beta-D-Glucose 6-phosphate + AMP (R09086, EC 2.7.1.147). Catalysed by ADP-dependent glucokinase: 106155418, 106163013, 106163014, 106170863.
  alpha-D-Glucose 6-phosphate => alpha-D-Glucose. alpha-D-Glucose 6-phosphate + H2O <=> alpha-D-Glucose + Orthophosphate (R01788, EC 3.1.3.9). Catalysed by glucose-6-phosphatase: 106165096.
  alpha-D-Glucose 6-phosphate <=> beta-D-Glucose 6-phosphate (R02739, EC 5.1.3.15, 5.3.1.9). Catalysed by glucose-6-phosphate 1-epimerase: 106170560, 106173781; glucose-6-phosphate isomerase: 106151788.
  alpha-D-Glucose 6-phosphate <=> beta-D-Fructose 6-phosphate (R02740, EC 5.3.1.9). Catalysed by glucose-6-phosphate isomerase: 106151788.
  2,3-Bisphospho-D-glycerate => 2-Phospho-D-glycerate. 2,3-Bisphospho-D-glycerate + H2O <=> 2-Phospho-D-glycerate + Orthophosphate (R09532, EC 3.1.3.80). Catalysed by multiple inositol-polyphosphate phosphatase / 2,3-bisphosphoglycerate 3-phosphatase: 106153933, LOC106159043 (106159043), LOC106165742 (106165742), LOC106170756 (106170756), LOC106178973 (106178973).
  Acetate => Acetyl-CoA. ATP + Acetate + CoA <=> AMP + Diphosphate + Acetyl-CoA (R00235, EC 6.2.1.1). Catalysed by acetyl-CoA synthetase: LOC106157038 (106157038), LOC106172141 (106172141).
  Acetaldehyde <=> Acetate. Acetaldehyde + NAD+ + H2O <=> Acetate + NADH + H+ (R00710, EC 1.2.1.3). Catalysed by aldehyde dehydrogenase (NAD+): 106150446, 106150950, 106156945, 106156990, 106166481, 106171245, 106176949; aldehyde dehydrogenase family 9 member A1: LOC106174689 (106174689); aldehyde dehydrogenase family 7 member A1: 106170433, 106172052.
  Ethanol <=> Acetaldehyde. Ethanol + NAD+ <=> Acetaldehyde + NADH + H+ (R00754, EC 1.1.1.1). Catalysed by S-(hydroxymethyl)glutathione dehydrogenase / alcohol dehydrogenase: 106174241, 106181674; alcohol dehydrogenase, propanol-preferring: 106150370, 106151961, 106151962, 106155546, 106163699, 106171614, 106171625, 106176799.
  D-Glucose 1-phosphate <=> alpha-D-Glucose 6-phosphate (R00959, EC 5.4.2.2). Catalysed by phosphoglucomutase: LOC106180121 (106180121); phosphoglucomutase / phosphopentomutase: 106168905, 106173349.

## Other genes on the map
  106176463: pyruvate dehydrogenase protein X component, mitochondrial [K13997]

## Compounds on the reference map, across all species
Pyruvate; Acetyl-CoA; D-Glucose; Acetate; Oxaloacetate; Thiamin diphosphate; Phosphoenolpyruvate; Acetaldehyde; D-Fructose 6-phosphate; D-Glucose 1-phosphate; Glycerone phosphate; D-Glyceraldehyde 3-phosphate; (S)-Lactate; 3-Phospho-D-glycerate; beta-D-Glucose; 3-Phospho-D-glyceroyl phosphate; alpha-D-Glucose; D-Fructose 1,6-bisphosphate; Ethanol; 2-Phospho-D-glycerate; alpha-D-Glucose 6-phosphate; 2,3-Bisphospho-D-glycerate; beta-D-Glucose 6-phosphate; Salicin; 2-(alpha-Hydroxyethyl)thiamine diphosphate; Arbutin; Arbutin 6-phosphate; Salicin 6-phosphate; Enzyme N6-(lipoyl)lysine; Enzyme N6-(dihydrolipoyl)lysine; [Dihydrolipoyllysine-residue acetyltransferase] S-acetyldihydrolipoyllysine

## Modules complete in this genome
  Glycolysis, core module involving three-carbon compounds (M00002)
  Gluconeogenesis, oxaloacetate => fructose-6P (M00003)
  Glycolysis (Embden-Meyerhof pathway), glucose => pyruvate (M00001)
  Pyruvate oxidation, pyruvate => acetyl-CoA (M00307)

## Related pathways
  Citrate cycle (TCA cycle); Pentose phosphate pathway; Starch and sucrose metabolism; Pyruvate metabolism; Propanoate metabolism
